MapMan bin: Protein biosynthesis > ribosome biogenesis > rRNA biosynthesis > post-transcriptional rRNA modification > methylation > C/D small nucleolar ribonucleoprotein (snoRNP) rRNA methylation complex > component Snu13
Species: Ananas comosus
Database: MapMan bin assignment (PLAZA 5.0)
Identifier: 17.1.1.2.1.5.4
Parent bin: Protein biosynthesis > ribosome biogenesis > rRNA biosynthesis > post-transcriptional rRNA modification > methylation > C/D small nucleolar ribonucleoprotein (snoRNP) rRNA methylation complex

Genes assigned to this bin (2):
- Aco013363
- Aco025643
